A KEGG organism pathway
Organism: Rathayibacter festucae (Prokaryotes > Bacteria > Actinomycetota > Rathayibacter)
Projected from a reference pathway through KEGG orthologs, so not all of it need apply to this organism.

## Reactions
* L-Alanine <=> D-Alanine (R00401, EC 5.1.1.1). Catalysed by alanine racemase: alr (C1I64_01005).
* D-Alanine => D-Alanyl-D-alanine. ATP + 2 D-Alanine <=> ADP + Orthophosphate + D-Alanyl-D-alanine (R01150, EC 6.3.2.4). Catalysed by D-alanine-D-alanine ligase: C1I64_03720, C1I64_16345.
* D-Glutamine => D-Glutamate. D-Glutamine + H2O <=> D-Glutamate + Ammonia (R01579, EC 3.5.1.2). Catalysed by glutaminase: glsA (C1I64_18775); phosphoribosylformylglycinamidine synthase subunit PurQ / glutaminase: C1I64_15280.
* D-Glutamate => UDP-N-acetylmuramoyl-L-alanyl-D-glutamate. ATP + UDP-N-acetylmuramoyl-L-alanine + D-Glutamate <=> ADP + Orthophosphate + UDP-N-acetylmuramoyl-L-alanyl-D-glutamate (R02783, EC 6.3.2.9). Catalysed by UDP-N-acetylmuramoylalanine--D-glutamate ligase: C1I64_08890.
* L-Glutamate <=> D-Glutamate (R00260, EC 5.1.1.3). Catalysed by glutamate racemase: C1I64_10520.
* LL-2,6-Diaminoheptanedioate <=> meso-2,6-Diaminoheptanedioate (R02735, EC 5.1.1.7). Catalysed by diaminopimelate epimerase: C1I64_09730.
* meso-2,6-Diaminoheptanedioate => L-Lysine. meso-2,6-Diaminoheptanedioate <=> L-Lysine + CO2 (R00451, EC 4.1.1.20). Catalysed by diaminopimelate decarboxylase: lysA (C1I64_03185).

This pathway is D-Amino acid metabolism - Rathayibacter festucae.
KEGG pathway rfs00470
Class: Metabolism > Metabolism of other amino acids
